MapMan bin: Cell wall organisation > hemicellulose > xyloglucan > modification and degradation > xyloglucan O-acetyltransferase (AXY9)
Species: Phyllostachys edulis
Database: MapMan bin assignment (PLAZA 5.0)
Identifier: 21.2.1.2.1
Parent bin: Cell wall organisation > hemicellulose > xyloglucan > modification and degradation

Genes assigned to this bin (3):
- PH02Gene29523
- PH02Gene38015
- PH02Gene47271
